Hexose metabolism in Kocuria subflava

Class: Carbohydrate metabolism. Proteins placed by automatic annotation (unreviewed entries).

Member: aldose 1-epimerase (EC 5.1.3.3). Genes: GTW58_12690 (A0A846TUN8)
  alpha-D-glucose = beta-D-glucose [RHEA:10264]
